Organism: Musa acuminata
Source: PlantRegMap (part 3 of 5)
Method: promoter scan with the factor's binding motif, no further support

Genes with the motif in their promoter, continued:
GSMUA_Achr4G00380_001 GSMUA_Achr4G00390_001 GSMUA_Achr4G00560_001 GSMUA_Achr4G00570_001 GSMUA_Achr4G00610_001 GSMUA_Achr4G00630_001 GSMUA_Achr4G00730_001 GSMUA_Achr4G00820_001 GSMUA_Achr4G00870_001 GSMUA_Achr4G01040_001 GSMUA_Achr4G01080_001 GSMUA_Achr4G01150_001 GSMUA_Achr4G01210_001 GSMUA_Achr4G01230_001 GSMUA_Achr4G01320_001 GSMUA_Achr4G01430_001 GSMUA_Achr4G01550_001 GSMUA_Achr4G01590_001 GSMUA_Achr4G01610_001 GSMUA_Achr4G01800_001 GSMUA_Achr4G01810_001 GSMUA_Achr4G01860_001 GSMUA_Achr4G01870_001 GSMUA_Achr4G01900_001 GSMUA_Achr4G01910_001
GSMUA_Achr4G02040_001 GSMUA_Achr4G02190_001 GSMUA_Achr4G02310_001 GSMUA_Achr4G02340_001 GSMUA_Achr4G02380_001 GSMUA_Achr4G02450_001 GSMUA_Achr4G02500_001 GSMUA_Achr4G02570_001 GSMUA_Achr4G02600_001 GSMUA_Achr4G02650_001 GSMUA_Achr4G02660_001 GSMUA_Achr4G02690_001 GSMUA_Achr4G02710_001 GSMUA_Achr4G02780_001 GSMUA_Achr4G02790_001 GSMUA_Achr4G02910_001 GSMUA_Achr4G02970_001 GSMUA_Achr4G02990_001 GSMUA_Achr4G03020_001 GSMUA_Achr4G03140_001 GSMUA_Achr4G03240_001 GSMUA_Achr4G03430_001 GSMUA_Achr4G03470_001 GSMUA_Achr4G03580_001 GSMUA_Achr4G03780_001
GSMUA_Achr4G03790_001 GSMUA_Achr4G03840_001 GSMUA_Achr4G03980_001 GSMUA_Achr4G04060_001 GSMUA_Achr4G04080_001 GSMUA_Achr4G04100_001 GSMUA_Achr4G04110_001 GSMUA_Achr4G04130_001 GSMUA_Achr4G04350_001 GSMUA_Achr4G04430_001 GSMUA_Achr4G04490_001 GSMUA_Achr4G04630_001 GSMUA_Achr4G04640_001 GSMUA_Achr4G04650_001 GSMUA_Achr4G04760_001 GSMUA_Achr4G04780_001 GSMUA_Achr4G04790_001 GSMUA_Achr4G04820_001 GSMUA_Achr4G04850_001 GSMUA_Achr4G04890_001 GSMUA_Achr4G04900_001 GSMUA_Achr4G04970_001 GSMUA_Achr4G05010_001 GSMUA_Achr4G05080_001 GSMUA_Achr4G05230_001
GSMUA_Achr4G05290_001 GSMUA_Achr4G05370_001 GSMUA_Achr4G05470_001 GSMUA_Achr4G05560_001 GSMUA_Achr4G05630_001 GSMUA_Achr4G05680_001 GSMUA_Achr4G05690_001 GSMUA_Achr4G05710_001 GSMUA_Achr4G05720_001 GSMUA_Achr4G05810_001 GSMUA_Achr4G05820_001 GSMUA_Achr4G05870_001 GSMUA_Achr4G06040_001 GSMUA_Achr4G06100_001 GSMUA_Achr4G06140_001 GSMUA_Achr4G06170_001 GSMUA_Achr4G06260_001 GSMUA_Achr4G06360_001 GSMUA_Achr4G06430_001 GSMUA_Achr4G06460_001 GSMUA_Achr4G06510_001 GSMUA_Achr4G06520_001 GSMUA_Achr4G06522_001 GSMUA_Achr4G06570_001 GSMUA_Achr4G06640_001
GSMUA_Achr4G06650_001 GSMUA_Achr4G06660_001 GSMUA_Achr4G06680_001 GSMUA_Achr4G06690_001 GSMUA_Achr4G06710_001 GSMUA_Achr4G06720_001 GSMUA_Achr4G06800_001 GSMUA_Achr4G06830_001 GSMUA_Achr4G07040_001 GSMUA_Achr4G07060_001 GSMUA_Achr4G07070_001 GSMUA_Achr4G07090_001 GSMUA_Achr4G07100_001 GSMUA_Achr4G07140_001 GSMUA_Achr4G07200_001 GSMUA_Achr4G07210_001 GSMUA_Achr4G07370_001 GSMUA_Achr4G07390_001 GSMUA_Achr4G07420_001 GSMUA_Achr4G07460_001 GSMUA_Achr4G07470_001 GSMUA_Achr4G07480_001 GSMUA_Achr4G07500_001 GSMUA_Achr4G07560_001 GSMUA_Achr4G07570_001
GSMUA_Achr4G07580_001 GSMUA_Achr4G07620_001 GSMUA_Achr4G07680_001 GSMUA_Achr4G07720_001 GSMUA_Achr4G07730_001 GSMUA_Achr4G07750_001 GSMUA_Achr4G07760_001 GSMUA_Achr4G07830_001 GSMUA_Achr4G07880_001 GSMUA_Achr4G07890_001 GSMUA_Achr4G07990_001 GSMUA_Achr4G08090_001 GSMUA_Achr4G08120_001 GSMUA_Achr4G08160_001 GSMUA_Achr4G08170_001 GSMUA_Achr4G08180_001 GSMUA_Achr4G08230_001 GSMUA_Achr4G08270_001 GSMUA_Achr4G08280_001 GSMUA_Achr4G08290_001 GSMUA_Achr4G08300_001 GSMUA_Achr4G08330_001 GSMUA_Achr4G08440_001 GSMUA_Achr4G08580_001 GSMUA_Achr4G08680_001
GSMUA_Achr4G08710_001 GSMUA_Achr4G08940_001 GSMUA_Achr4G08950_001 GSMUA_Achr4G09010_001 GSMUA_Achr4G09050_001 GSMUA_Achr4G09080_001 GSMUA_Achr4G09150_001 GSMUA_Achr4G09160_001 GSMUA_Achr4G09300_001 GSMUA_Achr4G09400_001 GSMUA_Achr4G09420_001 GSMUA_Achr4G09490_001 GSMUA_Achr4G09530_001 GSMUA_Achr4G09550_001 GSMUA_Achr4G09600_001 GSMUA_Achr4G09620_001 GSMUA_Achr4G09730_001 GSMUA_Achr4G09790_001 GSMUA_Achr4G09840_001 GSMUA_Achr4G09860_001 GSMUA_Achr4G09870_001 GSMUA_Achr4G09890_001 GSMUA_Achr4G09910_001 GSMUA_Achr4G09980_001 GSMUA_Achr4G10120_001
GSMUA_Achr4G10420_001 GSMUA_Achr4G10460_001 GSMUA_Achr4G10580_001 GSMUA_Achr4G10692_001 GSMUA_Achr4G10720_001 GSMUA_Achr4G10730_001 GSMUA_Achr4G10780_001 GSMUA_Achr4G10790_001 GSMUA_Achr4G10800_001 GSMUA_Achr4G10830_001 GSMUA_Achr4G10870_001 GSMUA_Achr4G11020_001 GSMUA_Achr4G11070_001 GSMUA_Achr4G11170_001 GSMUA_Achr4G11200_001 GSMUA_Achr4G11230_001 GSMUA_Achr4G11250_001 GSMUA_Achr4G11290_001 GSMUA_Achr4G11300_001 GSMUA_Achr4G11430_001 GSMUA_Achr4G11440_001 GSMUA_Achr4G11470_001 GSMUA_Achr4G11550_001 GSMUA_Achr4G11610_001 GSMUA_Achr4G11650_001
GSMUA_Achr4G11710_001 GSMUA_Achr4G11730_001 GSMUA_Achr4G11740_001 GSMUA_Achr4G11780_001 GSMUA_Achr4G12020_001 GSMUA_Achr4G12050_001 GSMUA_Achr4G12070_001 GSMUA_Achr4G12130_001 GSMUA_Achr4G12150_001 GSMUA_Achr4G12270_001 GSMUA_Achr4G12380_001 GSMUA_Achr4G12420_001 GSMUA_Achr4G12440_001 GSMUA_Achr4G12520_001 GSMUA_Achr4G12590_001 GSMUA_Achr4G12670_001 GSMUA_Achr4G12690_001 GSMUA_Achr4G12800_001 GSMUA_Achr4G12820_001 GSMUA_Achr4G12860_001 GSMUA_Achr4G12880_001 GSMUA_Achr4G12910_001 GSMUA_Achr4G12920_001 GSMUA_Achr4G12940_001 GSMUA_Achr4G12960_001
GSMUA_Achr4G13020_001 GSMUA_Achr4G13080_001 GSMUA_Achr4G13210_001 GSMUA_Achr4G13230_001 GSMUA_Achr4G13360_001 GSMUA_Achr4G13630_001 GSMUA_Achr4G13680_001 GSMUA_Achr4G13750_001 GSMUA_Achr4G13760_001 GSMUA_Achr4G13790_001 GSMUA_Achr4G13890_001 GSMUA_Achr4G14130_001 GSMUA_Achr4G14160_001 GSMUA_Achr4G14230_001 GSMUA_Achr4G14240_001 GSMUA_Achr4G14250_001 GSMUA_Achr4G14260_001 GSMUA_Achr4G14270_001 GSMUA_Achr4G14340_001 GSMUA_Achr4G14590_001 GSMUA_Achr4G14640_001 GSMUA_Achr4G14650_001 GSMUA_Achr4G14700_001 GSMUA_Achr4G14710_001 GSMUA_Achr4G14770_001
GSMUA_Achr4G14780_001 GSMUA_Achr4G14790_001 GSMUA_Achr4G14860_001 GSMUA_Achr4G14880_001 GSMUA_Achr4G14910_001 GSMUA_Achr4G14940_001 GSMUA_Achr4G14970_001 GSMUA_Achr4G14980_001 GSMUA_Achr4G15050_001 GSMUA_Achr4G15070_001 GSMUA_Achr4G15090_001 GSMUA_Achr4G15200_001 GSMUA_Achr4G15230_001 GSMUA_Achr4G15290_001 GSMUA_Achr4G15300_001 GSMUA_Achr4G15310_001 GSMUA_Achr4G15510_001 GSMUA_Achr4G15580_001 GSMUA_Achr4G15680_001 GSMUA_Achr4G15740_001 GSMUA_Achr4G15790_001 GSMUA_Achr4G15860_001 GSMUA_Achr4G15892_001 GSMUA_Achr4G15900_001 GSMUA_Achr4G15910_001
GSMUA_Achr4G15930_001 GSMUA_Achr4G15990_001 GSMUA_Achr4G16060_001 GSMUA_Achr4G16170_001 GSMUA_Achr4G16200_001 GSMUA_Achr4G16330_001 GSMUA_Achr4G16350_001 GSMUA_Achr4G16370_001 GSMUA_Achr4G16420_001 GSMUA_Achr4G16460_001 GSMUA_Achr4G16540_001 GSMUA_Achr4G16580_001 GSMUA_Achr4G16600_001 GSMUA_Achr4G16610_001 GSMUA_Achr4G16620_001 GSMUA_Achr4G16800_001 GSMUA_Achr4G16860_001 GSMUA_Achr4G16880_001 GSMUA_Achr4G16960_001 GSMUA_Achr4G16970_001 GSMUA_Achr4G16980_001 GSMUA_Achr4G17040_001 GSMUA_Achr4G17140_001 GSMUA_Achr4G17180_001 GSMUA_Achr4G17190_001
GSMUA_Achr4G17270_001 GSMUA_Achr4G17410_001 GSMUA_Achr4G17430_001 GSMUA_Achr4G17490_001 GSMUA_Achr4G17560_001 GSMUA_Achr4G17630_001 GSMUA_Achr4G17680_001 GSMUA_Achr4G17690_001 GSMUA_Achr4G17710_001 GSMUA_Achr4G17750_001 GSMUA_Achr4G17900_001 GSMUA_Achr4G18170_001 GSMUA_Achr4G18310_001 GSMUA_Achr4G18460_001 GSMUA_Achr4G18560_001 GSMUA_Achr4G18650_001 GSMUA_Achr4G18760_001 GSMUA_Achr4G18800_001 GSMUA_Achr4G18810_001 GSMUA_Achr4G18900_001 GSMUA_Achr4G18910_001 GSMUA_Achr4G18950_001 GSMUA_Achr4G18970_001 GSMUA_Achr4G19080_001 GSMUA_Achr4G19160_001
GSMUA_Achr4G19260_001 GSMUA_Achr4G19280_001 GSMUA_Achr4G19290_001 GSMUA_Achr4G19350_001 GSMUA_Achr4G19650_001 GSMUA_Achr4G19690_001 GSMUA_Achr4G19760_001 GSMUA_Achr4G19840_001 GSMUA_Achr4G19870_001 GSMUA_Achr4G19920_001 GSMUA_Achr4G19960_001 GSMUA_Achr4G19980_001 GSMUA_Achr4G20070_001 GSMUA_Achr4G20080_001 GSMUA_Achr4G20130_001 GSMUA_Achr4G20150_001 GSMUA_Achr4G20230_001 GSMUA_Achr4G20250_001 GSMUA_Achr4G20270_001 GSMUA_Achr4G20290_001 GSMUA_Achr4G20300_001 GSMUA_Achr4G20320_001 GSMUA_Achr4G20420_001 GSMUA_Achr4G20450_001 GSMUA_Achr4G20460_001
GSMUA_Achr4G20470_001 GSMUA_Achr4G20480_001 GSMUA_Achr4G20530_001 GSMUA_Achr4G20580_001 GSMUA_Achr4G20640_001 GSMUA_Achr4G20750_001 GSMUA_Achr4G20800_001 GSMUA_Achr4G20890_001 GSMUA_Achr4G20910_001 GSMUA_Achr4G20920_001 GSMUA_Achr4G20930_001 GSMUA_Achr4G20940_001 GSMUA_Achr4G20970_001 GSMUA_Achr4G20980_001 GSMUA_Achr4G21000_001 GSMUA_Achr4G21010_001 GSMUA_Achr4G21020_001 GSMUA_Achr4G21070_001 GSMUA_Achr4G21110_001 GSMUA_Achr4G21120_001 GSMUA_Achr4G21160_001 GSMUA_Achr4G21450_001 GSMUA_Achr4G21470_001 GSMUA_Achr4G21510_001 GSMUA_Achr4G21630_001
GSMUA_Achr4G21640_001 GSMUA_Achr4G21820_001 GSMUA_Achr4G21840_001 GSMUA_Achr4G21880_001 GSMUA_Achr4G21950_001 GSMUA_Achr4G22070_001 GSMUA_Achr4G22120_001 GSMUA_Achr4G22180_001 GSMUA_Achr4G22250_001 GSMUA_Achr4G22270_001 GSMUA_Achr4G22360_001 GSMUA_Achr4G22410_001 GSMUA_Achr4G22480_001 GSMUA_Achr4G22510_001 GSMUA_Achr4G22580_001 GSMUA_Achr4G22620_001 GSMUA_Achr4G22650_001 GSMUA_Achr4G22710_001 GSMUA_Achr4G22780_001 GSMUA_Achr4G22860_001 GSMUA_Achr4G22870_001 GSMUA_Achr4G22950_001 GSMUA_Achr4G22980_001 GSMUA_Achr4G23010_001 GSMUA_Achr4G23050_001
GSMUA_Achr4G23140_001 GSMUA_Achr4G23160_001 GSMUA_Achr4G23180_001 GSMUA_Achr4G23210_001 GSMUA_Achr4G23250_001 GSMUA_Achr4G23360_001 GSMUA_Achr4G23530_001 GSMUA_Achr4G23540_001 GSMUA_Achr4G23600_001 GSMUA_Achr4G23640_001 GSMUA_Achr4G23690_001 GSMUA_Achr4G23840_001 GSMUA_Achr4G23890_001 GSMUA_Achr4G23900_001 GSMUA_Achr4G23930_001 GSMUA_Achr4G24020_001 GSMUA_Achr4G24050_001 GSMUA_Achr4G24100_001 GSMUA_Achr4G24110_001 GSMUA_Achr4G24140_001 GSMUA_Achr4G24150_001 GSMUA_Achr4G24160_001 GSMUA_Achr4G24230_001 GSMUA_Achr4G24250_001 GSMUA_Achr4G24300_001
GSMUA_Achr4G24310_001 GSMUA_Achr4G24320_001 GSMUA_Achr4G24400_001 GSMUA_Achr4G24480_001 GSMUA_Achr4G24520_001 GSMUA_Achr4G24560_001 GSMUA_Achr4G24640_001 GSMUA_Achr4G24670_001 GSMUA_Achr4G24720_001 GSMUA_Achr4G24730_001 GSMUA_Achr4G24740_001 GSMUA_Achr4G24742_001 GSMUA_Achr4G24810_001 GSMUA_Achr4G24850_001 GSMUA_Achr4G24870_001 GSMUA_Achr4G24890_001 GSMUA_Achr4G24910_001 GSMUA_Achr4G24920_001 GSMUA_Achr4G24940_001 GSMUA_Achr4G25120_001 GSMUA_Achr4G25130_001 GSMUA_Achr4G25330_001 GSMUA_Achr4G25390_001 GSMUA_Achr4G25530_001 GSMUA_Achr4G25540_001
GSMUA_Achr4G25630_001 GSMUA_Achr4G25650_001 GSMUA_Achr4G25660_001 GSMUA_Achr4G25720_001 GSMUA_Achr4G25780_001 GSMUA_Achr4G25790_001 GSMUA_Achr4G25930_001 GSMUA_Achr4G26000_001 GSMUA_Achr4G26080_001 GSMUA_Achr4G26090_001 GSMUA_Achr4G26100_001 GSMUA_Achr4G26130_001 GSMUA_Achr4G26260_001 GSMUA_Achr4G26290_001 GSMUA_Achr4G26320_001 GSMUA_Achr4G26500_001 GSMUA_Achr4G26570_001 GSMUA_Achr4G26580_001 GSMUA_Achr4G26700_001 GSMUA_Achr4G26720_001 GSMUA_Achr4G26760_001 GSMUA_Achr4G26840_001 GSMUA_Achr4G26920_001 GSMUA_Achr4G26980_001 GSMUA_Achr4G27010_001
GSMUA_Achr4G27130_001 GSMUA_Achr4G27150_001 GSMUA_Achr4G27160_001 GSMUA_Achr4G27200_001 GSMUA_Achr4G27260_001 GSMUA_Achr4G27262_001 GSMUA_Achr4G27360_001 GSMUA_Achr4G27370_001 GSMUA_Achr4G27480_001 GSMUA_Achr4G27530_001 GSMUA_Achr4G27540_001 GSMUA_Achr4G27640_001 GSMUA_Achr4G27700_001 GSMUA_Achr4G27702_001 GSMUA_Achr4G27730_001 GSMUA_Achr4G27760_001 GSMUA_Achr4G27770_001 GSMUA_Achr4G27790_001 GSMUA_Achr4G27800_001 GSMUA_Achr4G27910_001 GSMUA_Achr4G27920_001 GSMUA_Achr4G27940_001 GSMUA_Achr4G27950_001 GSMUA_Achr4G27970_001 GSMUA_Achr4G27980_001
GSMUA_Achr4G28010_001 GSMUA_Achr4G28020_001 GSMUA_Achr4G28080_001 GSMUA_Achr4G28200_001 GSMUA_Achr4G28240_001 GSMUA_Achr4G28310_001 GSMUA_Achr4G28370_001 GSMUA_Achr4G28400_001 GSMUA_Achr4G28410_001 GSMUA_Achr4G28420_001 GSMUA_Achr4G28490_001 GSMUA_Achr4G28500_001 GSMUA_Achr4G28510_001 GSMUA_Achr4G28520_001 GSMUA_Achr4G28670_001 GSMUA_Achr4G28770_001 GSMUA_Achr4G28790_001 GSMUA_Achr4G28810_001 GSMUA_Achr4G28870_001 GSMUA_Achr4G28900_001 GSMUA_Achr4G28930_001 GSMUA_Achr4G28940_001 GSMUA_Achr4G28990_001 GSMUA_Achr4G29000_001 GSMUA_Achr4G29100_001
GSMUA_Achr4G29110_001 GSMUA_Achr4G29140_001 GSMUA_Achr4G29160_001 GSMUA_Achr4G29240_001 GSMUA_Achr4G29270_001 GSMUA_Achr4G29290_001 GSMUA_Achr4G29320_001 GSMUA_Achr4G29340_001 GSMUA_Achr4G29370_001 GSMUA_Achr4G29380_001 GSMUA_Achr4G29470_001 GSMUA_Achr4G29480_001 GSMUA_Achr4G29680_001 GSMUA_Achr4G29690_001 GSMUA_Achr4G29710_001 GSMUA_Achr4G29740_001 GSMUA_Achr4G29880_001 GSMUA_Achr4G30050_001 GSMUA_Achr4G30140_001 GSMUA_Achr4G30210_001 GSMUA_Achr4G30220_001 GSMUA_Achr4G30270_001 GSMUA_Achr4G30330_001 GSMUA_Achr4G30380_001 GSMUA_Achr4G30440_001
GSMUA_Achr4G30560_001 GSMUA_Achr4G30630_001 GSMUA_Achr4G30890_001 GSMUA_Achr4G31020_001 GSMUA_Achr4G31190_001 GSMUA_Achr4G31200_001 GSMUA_Achr4G31210_001 GSMUA_Achr4G31320_001 GSMUA_Achr4G31330_001 GSMUA_Achr4G31500_001 GSMUA_Achr4G31520_001 GSMUA_Achr4G31660_001 GSMUA_Achr4G31670_001 GSMUA_Achr4G31990_001 GSMUA_Achr4G32010_001 GSMUA_Achr4G32160_001 GSMUA_Achr4G32210_001 GSMUA_Achr4G32230_001 GSMUA_Achr4G32290_001 GSMUA_Achr4G32320_001 GSMUA_Achr4G32330_001 GSMUA_Achr4G32360_001 GSMUA_Achr4G32370_001 GSMUA_Achr4G32380_001 GSMUA_Achr4G32420_001
GSMUA_Achr4G32590_001 GSMUA_Achr4G32670_001 GSMUA_Achr4G32680_001 GSMUA_Achr4G32710_001 GSMUA_Achr4G32750_001 GSMUA_Achr4G32760_001 GSMUA_Achr4G32890_001 GSMUA_Achr4G32960_001 GSMUA_Achr4G32990_001 GSMUA_Achr4G33010_001 GSMUA_Achr4G33140_001 GSMUA_Achr4G33150_001 GSMUA_Achr4G33180_001 GSMUA_Achr4G33200_001 GSMUA_Achr4G33210_001 GSMUA_Achr4G33320_001 GSMUA_Achr4G33360_001 GSMUA_Achr4G33400_001 GSMUA_Achr4G33440_001 GSMUA_Achr4G33513_001 GSMUA_Achr4G33570_001 GSMUA_Achr4G33650_001 GSMUA_Achr4G33660_001 GSMUA_Achr4G33670_001 GSMUA_Achr5G00080_001
GSMUA_Achr5G00130_001 GSMUA_Achr5G00180_001 GSMUA_Achr5G00310_001 GSMUA_Achr5G00450_001 GSMUA_Achr5G00560_001 GSMUA_Achr5G00610_001 GSMUA_Achr5G00620_001 GSMUA_Achr5G00640_001 GSMUA_Achr5G00650_001 GSMUA_Achr5G00680_001 GSMUA_Achr5G00840_001 GSMUA_Achr5G00950_001 GSMUA_Achr5G00960_001 GSMUA_Achr5G01040_001 GSMUA_Achr5G01070_001 GSMUA_Achr5G01090_001 GSMUA_Achr5G01100_001 GSMUA_Achr5G01190_001 GSMUA_Achr5G01200_001 GSMUA_Achr5G01240_001 GSMUA_Achr5G01310_001 GSMUA_Achr5G01430_001 GSMUA_Achr5G01470_001 GSMUA_Achr5G01670_001 GSMUA_Achr5G01700_001
GSMUA_Achr5G01720_001 GSMUA_Achr5G01820_001 GSMUA_Achr5G01840_001 GSMUA_Achr5G01890_001 GSMUA_Achr5G02060_001 GSMUA_Achr5G02130_001 GSMUA_Achr5G02200_001 GSMUA_Achr5G02220_001 GSMUA_Achr5G02370_001 GSMUA_Achr5G02400_001 GSMUA_Achr5G02420_001 GSMUA_Achr5G02470_001 GSMUA_Achr5G02520_001 GSMUA_Achr5G02610_001 GSMUA_Achr5G02660_001 GSMUA_Achr5G02670_001 GSMUA_Achr5G02690_001 GSMUA_Achr5G02720_001 GSMUA_Achr5G02730_001 GSMUA_Achr5G02760_001 GSMUA_Achr5G02910_001 GSMUA_Achr5G03070_001 GSMUA_Achr5G03230_001 GSMUA_Achr5G03240_001 GSMUA_Achr5G03250_001
GSMUA_Achr5G03300_001 GSMUA_Achr5G03390_001 GSMUA_Achr5G03450_001 GSMUA_Achr5G03490_001 GSMUA_Achr5G03640_001 GSMUA_Achr5G03710_001 GSMUA_Achr5G03880_001 GSMUA_Achr5G03890_001 GSMUA_Achr5G03990_001 GSMUA_Achr5G04000_001 GSMUA_Achr5G04020_001 GSMUA_Achr5G04040_001 GSMUA_Achr5G04060_001 GSMUA_Achr5G04320_001 GSMUA_Achr5G04480_001 GSMUA_Achr5G04520_001 GSMUA_Achr5G04530_001 GSMUA_Achr5G04550_001 GSMUA_Achr5G04680_001 GSMUA_Achr5G04690_001 GSMUA_Achr5G04720_001 GSMUA_Achr5G04760_001 GSMUA_Achr5G04770_001 GSMUA_Achr5G04790_001 GSMUA_Achr5G04850_001
GSMUA_Achr5G04900_001 GSMUA_Achr5G04910_001 GSMUA_Achr5G04960_001 GSMUA_Achr5G05000_001 GSMUA_Achr5G05030_001 GSMUA_Achr5G05040_001 GSMUA_Achr5G05050_001 GSMUA_Achr5G05060_001 GSMUA_Achr5G05130_001 GSMUA_Achr5G05160_001 GSMUA_Achr5G05180_001 GSMUA_Achr5G05190_001 GSMUA_Achr5G05210_001 GSMUA_Achr5G05220_001 GSMUA_Achr5G05230_001 GSMUA_Achr5G05260_001 GSMUA_Achr5G05500_001 GSMUA_Achr5G05520_001 GSMUA_Achr5G05580_001 GSMUA_Achr5G05620_001 GSMUA_Achr5G05650_001 GSMUA_Achr5G05680_001 GSMUA_Achr5G05710_001 GSMUA_Achr5G05730_001 GSMUA_Achr5G05810_001
GSMUA_Achr5G05830_001 GSMUA_Achr5G05840_001 GSMUA_Achr5G05850_001 GSMUA_Achr5G05990_001 GSMUA_Achr5G06090_001 GSMUA_Achr5G06130_001 GSMUA_Achr5G06210_001 GSMUA_Achr5G06270_001 GSMUA_Achr5G06340_001 GSMUA_Achr5G06430_001 GSMUA_Achr5G06460_001 GSMUA_Achr5G06470_001 GSMUA_Achr5G06480_001 GSMUA_Achr5G06520_001 GSMUA_Achr5G06560_001 GSMUA_Achr5G06570_001 GSMUA_Achr5G06630_001 GSMUA_Achr5G06800_001 GSMUA_Achr5G06820_001 GSMUA_Achr5G06830_001 GSMUA_Achr5G06880_001 GSMUA_Achr5G06970_001 GSMUA_Achr5G07050_001 GSMUA_Achr5G07060_001 GSMUA_Achr5G07110_001
GSMUA_Achr5G07140_001 GSMUA_Achr5G07190_001 GSMUA_Achr5G07210_001 GSMUA_Achr5G07220_001 GSMUA_Achr5G07240_001 GSMUA_Achr5G07380_001 GSMUA_Achr5G07400_001 GSMUA_Achr5G07420_001 GSMUA_Achr5G07520_001 GSMUA_Achr5G07530_001 GSMUA_Achr5G07550_001 GSMUA_Achr5G07580_001 GSMUA_Achr5G07590_001 GSMUA_Achr5G07660_001 GSMUA_Achr5G07700_001 GSMUA_Achr5G07790_001 GSMUA_Achr5G07940_001 GSMUA_Achr5G08030_001 GSMUA_Achr5G08080_001 GSMUA_Achr5G08110_001 GSMUA_Achr5G08130_001 GSMUA_Achr5G08160_001 GSMUA_Achr5G08170_001 GSMUA_Achr5G08220_001 GSMUA_Achr5G08230_001
GSMUA_Achr5G08340_001 GSMUA_Achr5G08390_001 GSMUA_Achr5G08410_001 GSMUA_Achr5G08480_001 GSMUA_Achr5G08540_001 GSMUA_Achr5G08600_001 GSMUA_Achr5G08660_001 GSMUA_Achr5G08720_001 GSMUA_Achr5G08730_001 GSMUA_Achr5G08810_001 GSMUA_Achr5G08940_001 GSMUA_Achr5G08970_001 GSMUA_Achr5G09020_001 GSMUA_Achr5G09070_001 GSMUA_Achr5G09130_001 GSMUA_Achr5G09160_001 GSMUA_Achr5G09200_001 GSMUA_Achr5G09210_001 GSMUA_Achr5G09220_001 GSMUA_Achr5G09230_001 GSMUA_Achr5G09240_001 GSMUA_Achr5G09290_001 GSMUA_Achr5G09300_001 GSMUA_Achr5G09310_001 GSMUA_Achr5G09320_001
GSMUA_Achr5G09390_001 GSMUA_Achr5G09430_001 GSMUA_Achr5G09460_001 GSMUA_Achr5G09540_001 GSMUA_Achr5G09550_001 GSMUA_Achr5G09610_001 GSMUA_Achr5G09710_001 GSMUA_Achr5G09770_001 GSMUA_Achr5G09950_001 GSMUA_Achr5G10020_001 GSMUA_Achr5G10050_001 GSMUA_Achr5G10060_001 GSMUA_Achr5G10090_001 GSMUA_Achr5G10120_001 GSMUA_Achr5G10280_001 GSMUA_Achr5G10300_001 GSMUA_Achr5G10330_001 GSMUA_Achr5G10430_001 GSMUA_Achr5G10460_001 GSMUA_Achr5G10470_001 GSMUA_Achr5G10510_001 GSMUA_Achr5G10580_001 GSMUA_Achr5G10610_001 GSMUA_Achr5G10640_001 GSMUA_Achr5G10840_001
GSMUA_Achr5G10890_001 GSMUA_Achr5G10900_001 GSMUA_Achr5G11000_001 GSMUA_Achr5G11020_001 GSMUA_Achr5G11120_001 GSMUA_Achr5G11300_001 GSMUA_Achr5G11330_001 GSMUA_Achr5G11350_001 GSMUA_Achr5G11380_001 GSMUA_Achr5G11410_001 GSMUA_Achr5G11440_001 GSMUA_Achr5G11530_001 GSMUA_Achr5G11540_001 GSMUA_Achr5G11562_001 GSMUA_Achr5G11710_001 GSMUA_Achr5G11720_001 GSMUA_Achr5G11880_001 GSMUA_Achr5G11890_001 GSMUA_Achr5G12050_001 GSMUA_Achr5G12190_001 GSMUA_Achr5G12210_001 GSMUA_Achr5G12240_001 GSMUA_Achr5G12250_001 GSMUA_Achr5G12260_001 GSMUA_Achr5G12280_001
GSMUA_Achr5G12410_001 GSMUA_Achr5G12420_001 GSMUA_Achr5G12430_001 GSMUA_Achr5G12440_001 GSMUA_Achr5G12450_001 GSMUA_Achr5G12460_001 GSMUA_Achr5G12520_001 GSMUA_Achr5G12530_001 GSMUA_Achr5G12550_001 GSMUA_Achr5G12730_001 GSMUA_Achr5G12740_001 GSMUA_Achr5G12840_001 GSMUA_Achr5G12870_001 GSMUA_Achr5G12920_001 GSMUA_Achr5G13020_001 GSMUA_Achr5G13050_001 GSMUA_Achr5G13200_001 GSMUA_Achr5G13310_001 GSMUA_Achr5G13340_001 GSMUA_Achr5G13360_001 GSMUA_Achr5G13370_001 GSMUA_Achr5G13420_001 GSMUA_Achr5G13430_001 GSMUA_Achr5G13500_001 GSMUA_Achr5G13520_001
GSMUA_Achr5G13550_001 GSMUA_Achr5G13640_001 GSMUA_Achr5G13690_001 GSMUA_Achr5G13730_001 GSMUA_Achr5G13980_001 GSMUA_Achr5G14040_001 GSMUA_Achr5G14050_001 GSMUA_Achr5G14060_001 GSMUA_Achr5G14310_001 GSMUA_Achr5G14320_001 GSMUA_Achr5G14340_001 GSMUA_Achr5G14440_001 GSMUA_Achr5G14500_001 GSMUA_Achr5G14550_001 GSMUA_Achr5G14620_001 GSMUA_Achr5G14660_001 GSMUA_Achr5G14690_001 GSMUA_Achr5G14710_001 GSMUA_Achr5G14770_001 GSMUA_Achr5G14780_001 GSMUA_Achr5G14790_001 GSMUA_Achr5G14870_001 GSMUA_Achr5G14930_001 GSMUA_Achr5G14940_001 GSMUA_Achr5G14980_001
GSMUA_Achr5G15120_001 GSMUA_Achr5G15160_001 GSMUA_Achr5G15230_001 GSMUA_Achr5G15290_001 GSMUA_Achr5G15330_001 GSMUA_Achr5G15440_001 GSMUA_Achr5G15450_001 GSMUA_Achr5G15470_001 GSMUA_Achr5G15650_001 GSMUA_Achr5G15710_001 GSMUA_Achr5G15860_001 GSMUA_Achr5G15880_001 GSMUA_Achr5G15960_001 GSMUA_Achr5G15970_001 GSMUA_Achr5G16040_001 GSMUA_Achr5G16060_001 GSMUA_Achr5G16140_001 GSMUA_Achr5G16240_001 GSMUA_Achr5G16270_001 GSMUA_Achr5G16520_001 GSMUA_Achr5G16550_001 GSMUA_Achr5G16600_001 GSMUA_Achr5G16610_001 GSMUA_Achr5G16800_001 GSMUA_Achr5G17020_001
GSMUA_Achr5G17070_001 GSMUA_Achr5G17190_001 GSMUA_Achr5G17210_001 GSMUA_Achr5G17350_001 GSMUA_Achr5G17360_001 GSMUA_Achr5G17790_001 GSMUA_Achr5G17810_001 GSMUA_Achr5G17830_001 GSMUA_Achr5G17890_001 GSMUA_Achr5G17930_001 GSMUA_Achr5G18030_001 GSMUA_Achr5G18060_001 GSMUA_Achr5G18200_001 GSMUA_Achr5G18290_001 GSMUA_Achr5G18310_001 GSMUA_Achr5G18330_001 GSMUA_Achr5G18360_001 GSMUA_Achr5G18370_001 GSMUA_Achr5G18450_001 GSMUA_Achr5G18460_001 GSMUA_Achr5G18500_001 GSMUA_Achr5G18530_001 GSMUA_Achr5G18580_001 GSMUA_Achr5G18640_001 GSMUA_Achr5G18660_001
GSMUA_Achr5G18700_001 GSMUA_Achr5G18720_001 GSMUA_Achr5G18740_001 GSMUA_Achr5G18760_001 GSMUA_Achr5G18790_001 GSMUA_Achr5G18800_001 GSMUA_Achr5G18830_001 GSMUA_Achr5G18850_001 GSMUA_Achr5G18910_001 GSMUA_Achr5G18960_001 GSMUA_Achr5G19040_001 GSMUA_Achr5G19160_001 GSMUA_Achr5G19220_001 GSMUA_Achr5G19350_001 GSMUA_Achr5G19380_001 GSMUA_Achr5G19400_001 GSMUA_Achr5G19440_001 GSMUA_Achr5G19450_001 GSMUA_Achr5G19570_001 GSMUA_Achr5G19580_001 GSMUA_Achr5G19600_001 GSMUA_Achr5G19760_001 GSMUA_Achr5G19870_001 GSMUA_Achr5G20050_001 GSMUA_Achr5G20060_001
GSMUA_Achr5G20080_001 GSMUA_Achr5G20200_001 GSMUA_Achr5G20220_001 GSMUA_Achr5G20230_001 GSMUA_Achr5G20260_001 GSMUA_Achr5G20380_001 GSMUA_Achr5G20390_001 GSMUA_Achr5G20480_001 GSMUA_Achr5G20520_001 GSMUA_Achr5G20640_001 GSMUA_Achr5G20650_001 GSMUA_Achr5G20710_001 GSMUA_Achr5G20720_001 GSMUA_Achr5G20750_001 GSMUA_Achr5G20770_001 GSMUA_Achr5G20830_001 GSMUA_Achr5G20900_001 GSMUA_Achr5G20910_001 GSMUA_Achr5G21000_001 GSMUA_Achr5G21020_001 GSMUA_Achr5G21030_001 GSMUA_Achr5G21580_001 GSMUA_Achr5G21590_001 GSMUA_Achr5G21600_001 GSMUA_Achr5G21610_001
GSMUA_Achr5G21670_001 GSMUA_Achr5G21680_001 GSMUA_Achr5G21780_001 GSMUA_Achr5G21930_001 GSMUA_Achr5G22180_001 GSMUA_Achr5G22210_001 GSMUA_Achr5G22300_001 GSMUA_Achr5G22380_001 GSMUA_Achr5G22390_001 GSMUA_Achr5G22470_001 GSMUA_Achr5G22490_001 GSMUA_Achr5G22610_001 GSMUA_Achr5G22670_001 GSMUA_Achr5G22770_001 GSMUA_Achr5G22950_001 GSMUA_Achr5G22990_001 GSMUA_Achr5G23050_001 GSMUA_Achr5G23080_001 GSMUA_Achr5G23130_001 GSMUA_Achr5G23210_001 GSMUA_Achr5G23230_001 GSMUA_Achr5G23250_001 GSMUA_Achr5G23270_001 GSMUA_Achr5G23430_001 GSMUA_Achr5G23440_001
GSMUA_Achr5G23470_001 GSMUA_Achr5G23480_001 GSMUA_Achr5G23550_001 GSMUA_Achr5G23670_001 GSMUA_Achr5G23710_001 GSMUA_Achr5G23750_001 GSMUA_Achr5G23760_001 GSMUA_Achr5G23830_001 GSMUA_Achr5G23890_001 GSMUA_Achr5G23980_001 GSMUA_Achr5G24000_001 GSMUA_Achr5G24010_001 GSMUA_Achr5G24080_001 GSMUA_Achr5G24090_001 GSMUA_Achr5G24240_001 GSMUA_Achr5G24470_001 GSMUA_Achr5G24540_001 GSMUA_Achr5G24590_001 GSMUA_Achr5G24610_001 GSMUA_Achr5G24620_001 GSMUA_Achr5G24650_001 GSMUA_Achr5G24680_001 GSMUA_Achr5G24720_001 GSMUA_Achr5G24930_001 GSMUA_Achr5G24950_001
GSMUA_Achr5G24980_001 GSMUA_Achr5G25240_001 GSMUA_Achr5G25320_001 GSMUA_Achr5G25330_001 GSMUA_Achr5G25380_001 GSMUA_Achr5G25400_001 GSMUA_Achr5G25520_001 GSMUA_Achr5G25580_001 GSMUA_Achr5G25670_001 GSMUA_Achr5G25700_001 GSMUA_Achr5G25740_001 GSMUA_Achr5G25910_001 GSMUA_Achr5G25920_001 GSMUA_Achr5G25980_001 GSMUA_Achr5G26030_001 GSMUA_Achr5G26090_001 GSMUA_Achr5G26140_001 GSMUA_Achr5G26150_001 GSMUA_Achr5G26210_001 GSMUA_Achr5G26230_001 GSMUA_Achr5G26310_001 GSMUA_Achr5G26322_001 GSMUA_Achr5G26330_001 GSMUA_Achr5G26350_001 GSMUA_Achr5G26380_001
GSMUA_Achr5G26630_001 GSMUA_Achr5G26850_001 GSMUA_Achr5G26860_001 GSMUA_Achr5G26910_001 GSMUA_Achr5G26930_001 GSMUA_Achr5G26940_001 GSMUA_Achr5G26950_001 GSMUA_Achr5G27090_001 GSMUA_Achr5G27150_001 GSMUA_Achr5G27290_001 GSMUA_Achr5G27350_001 GSMUA_Achr5G27360_001 GSMUA_Achr5G27370_001 GSMUA_Achr5G27400_001 GSMUA_Achr5G27500_001 GSMUA_Achr5G27510_001 GSMUA_Achr5G27580_001 GSMUA_Achr5G27640_001 GSMUA_Achr5G27750_001 GSMUA_Achr5G27810_001 GSMUA_Achr5G27920_001 GSMUA_Achr5G27930_001 GSMUA_Achr5G27960_001 GSMUA_Achr5G28020_001 GSMUA_Achr5G28120_001
GSMUA_Achr5G28140_001 GSMUA_Achr5G28230_001 GSMUA_Achr5G28240_001 GSMUA_Achr5G28300_001 GSMUA_Achr5G28550_001 GSMUA_Achr5G28640_001 GSMUA_Achr5G28660_001 GSMUA_Achr5G28670_001 GSMUA_Achr5G28702_001 GSMUA_Achr5G28820_001 GSMUA_Achr5G28860_001 GSMUA_Achr5G28900_001 GSMUA_Achr5G28930_001 GSMUA_Achr5G28980_001 GSMUA_Achr5G28990_001 GSMUA_Achr5G29000_001 GSMUA_Achr5G29010_001 GSMUA_Achr5G29030_001 GSMUA_Achr5G29040_001 GSMUA_Achr5G29070_001 GSMUA_Achr5G29310_001 GSMUA_Achr5G29400_001 GSMUA_Achr5G29410_001 GSMUA_Achr5G29450_001 GSMUA_Achr5G29460_001
GSMUA_Achr5G29490_001 GSMUA_Achr5G29620_001 GSMUA_Achr5G29730_001 GSMUA_Achr6G00060_001 GSMUA_Achr6G00170_001 GSMUA_Achr6G00200_001 GSMUA_Achr6G00250_001 GSMUA_Achr6G00350_001 GSMUA_Achr6G00410_001 GSMUA_Achr6G00420_001 GSMUA_Achr6G00470_001 GSMUA_Achr6G00500_001 GSMUA_Achr6G00510_001 GSMUA_Achr6G00590_001 GSMUA_Achr6G00600_001 GSMUA_Achr6G00840_001 GSMUA_Achr6G00850_001 GSMUA_Achr6G00860_001 GSMUA_Achr6G00880_001 GSMUA_Achr6G00910_001 GSMUA_Achr6G00950_001 GSMUA_Achr6G00960_001 GSMUA_Achr6G00990_001 GSMUA_Achr6G01060_001 GSMUA_Achr6G01070_001
GSMUA_Achr6G01100_001 GSMUA_Achr6G01110_001 GSMUA_Achr6G01130_001 GSMUA_Achr6G01150_001 GSMUA_Achr6G01220_001 GSMUA_Achr6G01260_001 GSMUA_Achr6G01270_001 GSMUA_Achr6G01280_001 GSMUA_Achr6G01330_001 GSMUA_Achr6G01420_001 GSMUA_Achr6G01490_001 GSMUA_Achr6G01560_001 GSMUA_Achr6G01570_001 GSMUA_Achr6G01630_001 GSMUA_Achr6G01640_001 GSMUA_Achr6G01670_001 GSMUA_Achr6G01710_001 GSMUA_Achr6G01720_001 GSMUA_Achr6G01780_001 GSMUA_Achr6G01790_001 GSMUA_Achr6G01840_001 GSMUA_Achr6G01860_001 GSMUA_Achr6G01890_001 GSMUA_Achr6G01980_001 GSMUA_Achr6G02090_001
GSMUA_Achr6G02140_001 GSMUA_Achr6G02160_001 GSMUA_Achr6G02190_001 GSMUA_Achr6G02270_001 GSMUA_Achr6G02320_001 GSMUA_Achr6G02340_001 GSMUA_Achr6G02370_001 GSMUA_Achr6G02550_001 GSMUA_Achr6G02570_001 GSMUA_Achr6G02580_001 GSMUA_Achr6G02670_001 GSMUA_Achr6G02700_001 GSMUA_Achr6G02760_001 GSMUA_Achr6G02840_001 GSMUA_Achr6G02880_001 GSMUA_Achr6G02890_001 GSMUA_Achr6G02980_001 GSMUA_Achr6G02990_001 GSMUA_Achr6G03040_001 GSMUA_Achr6G03050_001 GSMUA_Achr6G03120_001 GSMUA_Achr6G03140_001 GSMUA_Achr6G03230_001 GSMUA_Achr6G03320_001 GSMUA_Achr6G03340_001
GSMUA_Achr6G03370_001 GSMUA_Achr6G03380_001 GSMUA_Achr6G03410_001 GSMUA_Achr6G03460_001 GSMUA_Achr6G03520_001 GSMUA_Achr6G03610_001 GSMUA_Achr6G03800_001 GSMUA_Achr6G03870_001 GSMUA_Achr6G03940_001 GSMUA_Achr6G03950_001 GSMUA_Achr6G03980_001 GSMUA_Achr6G04010_001 GSMUA_Achr6G04060_001 GSMUA_Achr6G04070_001 GSMUA_Achr6G04140_001 GSMUA_Achr6G04160_001 GSMUA_Achr6G04170_001 GSMUA_Achr6G04200_001 GSMUA_Achr6G04250_001 GSMUA_Achr6G04280_001 GSMUA_Achr6G04310_001 GSMUA_Achr6G04340_001 GSMUA_Achr6G04430_001 GSMUA_Achr6G04440_001 GSMUA_Achr6G04470_001
GSMUA_Achr6G04490_001 GSMUA_Achr6G04510_001 GSMUA_Achr6G04590_001 GSMUA_Achr6G04600_001 GSMUA_Achr6G04610_001 GSMUA_Achr6G04730_001 GSMUA_Achr6G04770_001 GSMUA_Achr6G04820_001 GSMUA_Achr6G04850_001 GSMUA_Achr6G04860_001 GSMUA_Achr6G05040_001 GSMUA_Achr6G05120_001 GSMUA_Achr6G05140_001 GSMUA_Achr6G05180_001 GSMUA_Achr6G05190_001 GSMUA_Achr6G05200_001 GSMUA_Achr6G05230_001 GSMUA_Achr6G05300_001 GSMUA_Achr6G05450_001 GSMUA_Achr6G05470_001 GSMUA_Achr6G05500_001 GSMUA_Achr6G05550_001 GSMUA_Achr6G05560_001 GSMUA_Achr6G05610_001 GSMUA_Achr6G05690_001
GSMUA_Achr6G05750_001 GSMUA_Achr6G05760_001 GSMUA_Achr6G05790_001 GSMUA_Achr6G05800_001 GSMUA_Achr6G05820_001 GSMUA_Achr6G05870_001 GSMUA_Achr6G05890_001 GSMUA_Achr6G05910_001 GSMUA_Achr6G05920_001 GSMUA_Achr6G06050_001 GSMUA_Achr6G06060_001 GSMUA_Achr6G06070_001 GSMUA_Achr6G06090_001 GSMUA_Achr6G06110_001 GSMUA_Achr6G06130_001 GSMUA_Achr6G06240_001 GSMUA_Achr6G06250_001 GSMUA_Achr6G06330_001 GSMUA_Achr6G06460_001 GSMUA_Achr6G06480_001 GSMUA_Achr6G06482_001 GSMUA_Achr6G06530_001 GSMUA_Achr6G06630_001 GSMUA_Achr6G06660_001 GSMUA_Achr6G06770_001
GSMUA_Achr6G06820_001 GSMUA_Achr6G06860_001 GSMUA_Achr6G06990_001 GSMUA_Achr6G07020_001 GSMUA_Achr6G07100_001 GSMUA_Achr6G07190_001 GSMUA_Achr6G07220_001 GSMUA_Achr6G07270_001 GSMUA_Achr6G07480_001 GSMUA_Achr6G07610_001 GSMUA_Achr6G07650_001 GSMUA_Achr6G07720_001 GSMUA_Achr6G07810_001 GSMUA_Achr6G07840_001 GSMUA_Achr6G07880_001 GSMUA_Achr6G07970_001 GSMUA_Achr6G08100_001 GSMUA_Achr6G08240_001 GSMUA_Achr6G08320_001 GSMUA_Achr6G08330_001 GSMUA_Achr6G08340_001 GSMUA_Achr6G08380_001 GSMUA_Achr6G08430_001 GSMUA_Achr6G08580_001 GSMUA_Achr6G08700_001
GSMUA_Achr6G08720_001 GSMUA_Achr6G08730_001 GSMUA_Achr6G08770_001 GSMUA_Achr6G08910_001 GSMUA_Achr6G08980_001 GSMUA_Achr6G09030_001 GSMUA_Achr6G09040_001 GSMUA_Achr6G09070_001 GSMUA_Achr6G09200_001 GSMUA_Achr6G09270_001 GSMUA_Achr6G09470_001 GSMUA_Achr6G09570_001 GSMUA_Achr6G09600_001 GSMUA_Achr6G09680_001 GSMUA_Achr6G09780_001 GSMUA_Achr6G09800_001 GSMUA_Achr6G09810_001 GSMUA_Achr6G09870_001 GSMUA_Achr6G09920_001 GSMUA_Achr6G09940_001 GSMUA_Achr6G09960_001 GSMUA_Achr6G10010_001 GSMUA_Achr6G10130_001 GSMUA_Achr6G10140_001 GSMUA_Achr6G10200_001
GSMUA_Achr6G10310_001 GSMUA_Achr6G10320_001 GSMUA_Achr6G10350_001 GSMUA_Achr6G10400_001 GSMUA_Achr6G10430_001 GSMUA_Achr6G10470_001 GSMUA_Achr6G10540_001 GSMUA_Achr6G10570_001 GSMUA_Achr6G10640_001 GSMUA_Achr6G10720_001 GSMUA_Achr6G10990_001 GSMUA_Achr6G10992_001 GSMUA_Achr6G11080_001 GSMUA_Achr6G11100_001 GSMUA_Achr6G11120_001 GSMUA_Achr6G11140_001 GSMUA_Achr6G11200_001 GSMUA_Achr6G11210_001 GSMUA_Achr6G11220_001 GSMUA_Achr6G11260_001 GSMUA_Achr6G11270_001 GSMUA_Achr6G11300_001 GSMUA_Achr6G11480_001 GSMUA_Achr6G11560_001 GSMUA_Achr6G11670_001

Regulon: GSMUA_AchrUn_randomG08690_001 targets
